L-lysine degradation via saccharopine pathway in Agrobacterium tomkonis CFBP 6623

Class: Amino-acid degradation. Proteins placed by automatic annotation (unreviewed entries).

Sub-pathway: glutaryl-CoA from L-lysine
Step 6 of 6: dihydrolipoyllysine-residue succinyltransferase (EC 2.3.1.61). Genes: sucB (AGR3A_Cc20114, A0A1S7P500)
  N(6)-[(R)-dihydrolipoyl]-L-lysyl-[protein] + succinyl-CoA = N(6)-[(R)-S(8)-succinyldihydrolipoyl]-L-lysyl-[protein] + CoA [RHEA:15213]
